Organism: Chelatococcus caeni. Proteins placed by automatic annotation (unreviewed entries).

Member: mannonate dehydratase (EC 4.2.1.8). Genes: uxuA (GGR16_000855, A0A840BWX8), uxuA (GGR16_001682, A0A840C120)
  D-mannonate = 2-dehydro-3-deoxy-D-gluconate + H2O [RHEA:20097]
Member: glucuronate isomerase (EC 5.3.1.12). Genes: uxaC (GGR16_001780, A0A840BTI5)
  aldehydo-D-galacturonate = keto-D-tagaturonate [RHEA:27702]
  D-glucuronate = D-fructuronate [RHEA:13049]

Pathway: pentose and glucuronate interconversion (carbohydrate metabolism) in Chelatococcus caeni.
